NADH dehydrogenase in Couchioplanes caeruleus TL65

Genome GCF_023499255.1 (Actinomycetota); 14 of 15 orthologous groups present.

- NuoB, NADH:ubiquinone oxidoreductase 20 kD subunit (chain B) or related Fe-S oxidoreductase (COG0377; EC 7.1.1.2): COUCH_RS35570 (WP_249609520.1, 194 aa), COUCH_RS38070 (WP_249609953.1, 221 aa)
  a ubiquinone + NADH + 5 H(+)(in) = a ubiquinol + NAD(+) + 4 H(+)(out)
- NuoD, NADH:ubiquinone oxidoreductase 49 kD subunit (chain D) (COG0649; EC 7.1.1.2): COUCH_RS02685 (WP_249613537.1, 374 aa), COUCH_RS38060 (WP_249609951.1, 446 aa)
  a ubiquinone + NADH + 5 H(+)(in) = a ubiquinol + NAD(+) + 4 H(+)(out)
- NuoK, NADH:ubiquinone oxidoreductase subunit 11 or 4L (chain K) (COG0713; EC 7.1.1.2): COUCH_RS35515 (WP_249609509.1, 106 aa)
  a ubiquinone + NADH + 5 H(+)(in) = a ubiquinol + NAD(+) + 4 H(+)(out)
- NuoA, NADH:ubiquinone oxidoreductase subunit 3 (chain A) (COG0838; EC 7.1.1.2): COUCH_RS03870 (WP_249610723.1, 125 aa), COUCH_RS38075 (WP_249609954.1, 121 aa)
  a ubiquinone + NADH + 5 H(+)(in) = a ubiquinol + NAD(+) + 4 H(+)(out)
- NuoJ, NADH:ubiquinone oxidoreductase subunit 6 (chain J) (COG0839; EC 7.1.1.2): COUCH_RS35520 (WP_249609510.1, 177 aa), COUCH_RS38030 (WP_249613948.1, 255 aa)
  a ubiquinone + NADH + 5 H(+)(in) = a ubiquinol + NAD(+) + 4 H(+)(out)
- NuoC, NADH:ubiquinone oxidoreductase 27 kD subunit (chain C) (COG0852; EC 7.1.1.2): COUCH_RS35550 (WP_249609516.1, 389 aa), COUCH_RS38065 (WP_249609952.1, 237 aa)
  a ubiquinone + NADH + 5 H(+)(in) = a ubiquinol + NAD(+) + 4 H(+)(out)
- NuoH, NADH:ubiquinone oxidoreductase subunit 1 (chain H) (COG1005; EC 7.1.1.2): COUCH_RS35545 (WP_249609515.1, 319 aa), COUCH_RS38040 (WP_249609948.1, 463 aa)
  a ubiquinone + NADH + 5 H(+)(in) = a ubiquinol + NAD(+) + 4 H(+)(out)
- NuoN, NADH:ubiquinone oxidoreductase subunit 2 (chain N) (COG1007; EC 7.1.1.2): COUCH_RS35500 (WP_249609506.1, 490 aa), COUCH_RS38010 (WP_249609945.1, 510 aa)
  a ubiquinone + NADH + 5 H(+)(in) = a ubiquinol + NAD(+) + 4 H(+)(out)
- NuoM, NADH:ubiquinone oxidoreductase subunit 4 (chain M) (COG1008; EC 7.1.1.2): COUCH_RS35505 (WP_249609507.1, 513 aa), COUCH_RS38015 (WP_249609946.1, 512 aa)
  a ubiquinone + NADH + 5 H(+)(in) = a ubiquinol + NAD(+) + 4 H(+)(out)
- NuoL, Membrane H+-translocase/NADH:ubiquinone oxidoreductase subunit 5 (chain L)/Multisubunit Na+/H+ antiporter, MnhA subunit (COG1009; EC 7.1.1.2): COUCH_RS27225 (WP_249608059.1, 943 aa), COUCH_RS35510 (WP_249609508.1, 626 aa), COUCH_RS38020 (WP_249609947.1, 641 aa)
  a ubiquinone + NADH + 5 H(+)(in) = a ubiquinol + NAD(+) + 4 H(+)(out)
- NuoG, NADH dehydrogenase/NADH:ubiquinone oxidoreductase 75 kD subunit (chain G) (COG1034; EC 7.1.1.2): COUCH_RS38045 (WP_249609949.1, 824 aa)
  a ubiquinone + NADH + 5 H(+)(in) = a ubiquinol + NAD(+) + 4 H(+)(out)
- NuoI, Formate hydrogenlyase subunit 6/NADH:ubiquinone oxidoreductase 23 kD subunit (chain I) (COG1143; EC 7.1.1.2): COUCH_RS35525 (WP_249609511.1, 209 aa), COUCH_RS38035 (WP_199512246.1, 218 aa)
  a ubiquinone + NADH + 5 H(+)(in) = a ubiquinol + NAD(+) + 4 H(+)(out)
- NuoF, NADH:ubiquinone oxidoreductase, NADH-binding 51 kD subunit (chain F) (COG1894; EC 7.1.1.2): COUCH_RS17750 (WP_249613205.1, 490 aa), COUCH_RS38050 (WP_199512249.1, 438 aa)
  a ubiquinone + NADH + 5 H(+)(in) = a ubiquinol + NAD(+) + 4 H(+)(out)
- NuoE, NADH:ubiquinone oxidoreductase 24 kD subunit (chain E) (COG1905; EC 7.1.1.2): COUCH_RS38055 (WP_249609950.1, 400 aa)
  a ubiquinone + NADH + 5 H(+)(in) = a ubiquinol + NAD(+) + 4 H(+)(out)
Not found in this genome: NDUFA12 (COG3761)
